Organism: Candidatus Nanopelagicus limnes, genome GCF_002287885.2 (Actinomycetota); 2 of 9 orthologous groups of one pathway present.

- UbiA, 4-hydroxybenzoate polyprenyltransferase (COG0382; EC 2.5.1.39): B1s21122_RS04360 (WP_095680447.1, 265 aa)
- UbiG, 2-polyprenyl-6-hydroxyphenol methylase (COG2227; EC 2.1.1.222): B1s21122_RS00170 (WP_095681209.1, 461 aa), B1s21122_RS00260 (WP_190278564.1, 318 aa)
Not found in this genome: UbiC (COG3161), UbiD (COG0043), UbiX (COG0163), UbiH (COG0654), AarF (COG0661), COQ7 (COG2941), COQ4 (COG5031)

Pathway or system: Ubiquinone biosynthesis.
